Glycerol degradation via glycerol kinase pathway in Sporosarcina newyorkensis

Class: Polyol metabolism. Proteins placed by automatic annotation (unreviewed entries).

Sub-pathway: sn-glycerol 3-phosphate from glycerol
Step 1 of 1: glycerol kinase (EC 2.7.1.30). Genes: glpK (SAMN04244570_1377, A0A1T4XX45)
  glycerol + ATP = sn-glycerol 3-phosphate + ADP + H(+) [RHEA:21644]

Sub-pathway: glycerone phosphate from sn-glycerol 3-phosphate (anaerobic route)
Step 1 of 1: glycerol-3-phosphate dehydrogenase (EC 1.1.5.3). Genes: SAMN04244570_1374 (A0A1T4XX66), SAMN04244570_2316 (A0A1T4YDR0)
  a quinone + sn-glycerol 3-phosphate = dihydroxyacetone phosphate + a quinol [RHEA:18977]
